Protein biosynthesis > aminoacyl-tRNA synthetase activities > leucine-tRNA ligase
Cucumis sativus, MapMan bin assignment (MapMan store resource 536)

Identifier: 17.2.12
Parent bin: Protein biosynthesis > aminoacyl-tRNA synthetase activities

Genes assigned to this bin (2):
- csav3_1g012830
- csav3_6g048760
